# Protein biosynthesis > ribosome biogenesis > small ribosomal subunit (SSU) > SSU proteome > component RPS17

Organism: Oryza alta
Source: MapMan bin assignment (PLAZA 5.0)

Genes assigned to this bin (3):
- GWHGAZTO008514
- GWHGAZTO021713
- GWHGAZTO060844

Identifier: 17.1.3.1.19
Parent bin: Protein biosynthesis > ribosome biogenesis > small ribosomal subunit (SSU) > SSU proteome
